fatty acid biosynthetic pathway
Sus scrofa, Rat Genome Database Pathway Ontology annotations

Acetyl-CoA, the starting material for fatty acid biosynthesis, can be derived from amino acid and lipid degradation or the oxidative decarboxylation of pyruvate. Fatty acid biosynthesis involves the condensation of C2 units; it requires seven enzymatic reactions which are carried out by the multifunctional enzyme fatty acid synthase.

Identifier: PW:0000029
Parent terms: is a fatty acid metabolic pathway
Child terms with annotated genes: fatty acid elongation pathway (7)
Evidence codes: ISO sequence orthology

Genes annotated directly (3):
- ACLY (ATP citrate lyase): ISO PMID:11735100; ISO PMID:17882277
- FASN (fatty acid synthase): ISO from SMPDB; ISO PMID:15715522; ISO PMID:17882277
- ACACA (acetyl-CoA carboxylase alpha): ISO from SMPDB; ISO PMID:11735100; ISO PMID:17882277

Further genes annotated to more specific terms (7):
HADHA, HSD17B10, ACAA2, MECR, ECHS1, HADHB, PPT1
